A KEGG organism pathway
Organism: Gemmatimonas phototrophica (Prokaryotes > Bacteria > Gemmatimonadota > Gemmatimonas)
The steps and any description are KEGG's general ones. This genome's genes are matched to them by orthology.
Only part of this genome's gene assignments is listed here.

Genes:
  GEMMAAP_02255: hypothetical protein [K02386]
  GEMMAAP_02385: hypothetical protein [K02388]
  GEMMAAP_02335: hypothetical protein [K02389]
  GEMMAAP_02330: hypothetical protein [K02390]
  flgG (GEMMAAP_02260): flagellar basal body rod protein FlgG [K02392]
  GEMMAAP_02250: hypothetical protein [K02393]
  GEMMAAP_02245: hypothetical protein [K02394]
  GEMMAAP_02230: hypothetical protein [K02396]
  GEMMAAP_02400: hypothetical protein [K02397]
  GEMMAAP_02290: hypothetical protein [K02400]
  GEMMAAP_02295: hypothetical protein [K02401]
  GEMMAAP_02275: hypothetical protein [K02405]
  GEMMAAP_02470: hypothetical protein [K02406]
  GEMMAAP_02475: hypothetical protein [K02407]
  GEMMAAP_02375: hypothetical protein [K02408]
  GEMMAAP_02370: hypothetical protein [K02409]
  GEMMAAP_02365: hypothetical protein [K02410]
  GEMMAAP_02360: hypothetical protein [K02411]
  GEMMAAP_02355: ATP synthase [K02412; EC 7.4.2.8]
  GEMMAAP_02350: hypothetical protein [K02413]
  GEMMAAP_02325: hypothetical protein [K02415]
  GEMMAAP_02320: hypothetical protein [K02416]
  GEMMAAP_02315: hypothetical protein [K02417]
  GEMMAAP_02310: flagellar biosynthesis protein flip [K02419]
  GEMMAAP_02305: transporter [K02420]
  GEMMAAP_02300: hypothetical protein [K02421]
  GEMMAAP_02480: hypothetical protein [K02422]
  GEMMAAP_02215: flagellar motor protein MotA [K02556]

The pathway described above: Flagellar assembly - Gemmatimonas phototrophica
KEGG pathway gph02040
Class: Cellular Processes > Cell motility
